Organism: Plasmodium reichenowi. Proteins placed by automatic annotation (unreviewed entries).

Other members. Genes: PRPF19 (PRCDC_0307900, A0A060RNE0), PRCDC_0406600 (A0A060RNY6), RNF5 (PRCDC_0625700, A0A060RQ92), UBE4B (PRCDC_0825800, A0A060RRP3), DIA2 (PRCDC_1246400.1, A0A060RWA5), UBA1 (PRCDC_1332200, A0A060RXC6), PRCDC_1365900 (A0A060RYI0), Uba1 (PRCDC_1225100, A0A060S0Z6)

Pathway: protein ubiquitination (protein modification) in Plasmodium reichenowi.
